Organism: Aquarana catesbeiana. Proteins placed by automatic annotation (unreviewed entries).

Sub-pathway: S-adenosylmethioninamine from S-adenosyl-L-methionine
Step 1 of 1: adenosylmethionine decarboxylase (EC 4.1.1.50). Genes: AB205_0169330 (A0A2G9R7B8)
  S-adenosyl-L-methionine + H(+) = S-adenosyl 3-(methylsulfanyl)propylamine + CO2 [RHEA:15981]

Pathway: S-adenosylmethioninamine biosynthesis (amine and polyamine biosynthesis) in Aquarana catesbeiana.
